Organism: Caulobacter vibrioides OR37. Proteins placed by automatic annotation (unreviewed entries).

Member: glucosamine-1-phosphate N-acetyltransferase (EC 2.3.1.157); UDP-N-acetylglucosamine diphosphorylase (EC 2.7.7.23). Genes: glmU (OR37_01460, R0EN74)
  alpha-D-glucosamine 1-phosphate + acetyl-CoA = N-acetyl-alpha-D-glucosamine 1-phosphate + CoA + H(+) [RHEA:13725]
  N-acetyl-alpha-D-glucosamine 1-phosphate + UTP + H(+) = UDP-N-acetyl-alpha-D-glucosamine + diphosphate [RHEA:13509]
Member: UDP-3-O-(3-hydroxymyristoyl)glucosamine N-acyltransferase (EC 2.3.1.191). Genes: lpxD (OR37_00170, R0D5N8)
  a UDP-3-O-[(3R)-3-hydroxyacyl]-alpha-D-glucosamine + a (3R)-hydroxyacyl-[ACP] = a UDP-2-N,3-O-bis[(3R)-3-hydroxyacyl]-alpha-D-glucosamine + holo-[ACP] + H(+) [RHEA:53836]

Pathway: LPS lipid A biosynthesis (bacterial outer membrane biogenesis) in Caulobacter vibrioides OR37.
